UMP biosynthesis via de novo pathway in Pichia kudriavzevii

Class: Pyrimidine metabolism. Proteins placed by automatic annotation (unreviewed entries).

Sub-pathway: (S)-dihydroorotate from bicarbonate
Step 2 of 3: aspartate carbamoyltransferase (EC 2.1.3.2); carbamoyl-phosphate synthase (glutamine-hydrolyzing) (EC 6.3.5.5); carbamoyl-phosphate synthase (ammonia) (EC 6.3.4.16); glutaminase (EC 3.5.1.2). Genes: C5L36_0C03730 (A0A2U9R5M6)
  carbamoyl phosphate + L-aspartate = N-carbamoyl-L-aspartate + phosphate + H(+) [RHEA:20013]
  hydrogencarbonate + L-glutamine + 2 ATP + H2O = carbamoyl phosphate + L-glutamate + 2 ADP + phosphate + 2 H(+) [RHEA:18633]
  hydrogencarbonate + NH4(+) + 2 ATP = carbamoyl phosphate + 2 ADP + phosphate + 2 H(+) [RHEA:18029]
  L-glutamine + H2O = L-glutamate + NH4(+) [RHEA:15889]

Sub-pathway: orotate from (S)-dihydroorotate (quinone route)
Step 1 of 1: dihydroorotate dehydrogenase (quinone) (EC 1.3.5.2). Genes: C5L36_0A08910 (A0A2U9QZ40)
  (S)-dihydroorotate + a quinone = orotate + a quinol [RHEA:30187]

Sub-pathway: UMP from orotate
Step 2 of 2: orotidine-5'-phosphate decarboxylase (EC 4.1.1.23). Genes: C5L36_0B05730 (E1CG14), URA3 (M4MC29)
  orotidine 5'-phosphate + H(+) = UMP + CO2 [RHEA:11596]

Not placed at a step:
Other members. Genes: C5L36_0C05030 (A0A099NUK8), C5L36_0B11440 (A0A2U9R3J2)
